MapMan bin: Cell cycle organisation > mitosis and meiosis > meiotic recombination > meiotic double strand break initiation > meiotic topoisomerase-VI complex > component a/SPO11
Species: Triticum dicoccoides
Database: MapMan bin assignment (PLAZA 5.0)
Identifier: 13.3.5.2.1.1
Parent bin: Cell cycle organisation > mitosis and meiosis > meiotic recombination > meiotic double strand break initiation > meiotic topoisomerase-VI complex

Genes assigned to this bin (1):
- TRIDC7BG033100
